L-methionine biosynthesis via de novo pathway in Aspergillus sydowii CBS 593.65

Class: Amino-acid biosynthesis. Proteins placed by automatic annotation (unreviewed entries).

Sub-pathway: L-homoserine from L-aspartate
Step 3 of 3: homoserine dehydrogenase (EC 1.1.1.3). Genes: ASPSYDRAFT_50498 (A0A1L9T348), ASPSYDRAFT_776304 (A0A1L9TN73)
  L-homoserine + NADP(+) = L-aspartate 4-semialdehyde + NADPH + H(+) [RHEA:15761]

Not placed at a step:
Other members. Genes: ASPSYDRAFT_95010 (A0A1L9T175)
